Pyridoxal 5'-phosphate salvage in Kluyvera genomosp. 2

Class: Cofactor metabolism. Proteins placed by automatic annotation (unreviewed entries).

Sub-pathway: pyridoxal 5'-phosphate from pyridoxal
Step 1 of 1: pyridoxal kinase (EC 2.7.1.35). Genes: pdxY (C8256_11305, A0A2T2Y2A0)
  pyridoxal + ATP = pyridoxal 5'-phosphate + ADP + H(+) [RHEA:10224]

Sub-pathway: pyridoxal 5'-phosphate from pyridoxine 5'-phosphate
Step 1 of 1: pyridoxal 5'-phosphate synthase (EC 1.4.3.5). Genes: pdxH (C8256_11295, A0A2T2Y2L6)
  pyridoxine 5'-phosphate + O2 = pyridoxal 5'-phosphate + H2O2 [RHEA:15149]
  pyridoxamine 5'-phosphate + O2 + H2O = pyridoxal 5'-phosphate + H2O2 + NH4(+) [RHEA:15817]
